Organism: Acromyrmex insinuator. Proteins placed by automatic annotation (unreviewed entries).

Member: glycogen(starch) synthase (EC 2.4.1.11). Genes: Glys (G6Z75_0004278, A0A836F1Y0)
  [(1->4)-alpha-D-glucosyl](n) + UDP-alpha-D-glucose = [(1->4)-alpha-D-glucosyl](n+1) + UDP + H(+) [RHEA:18549]
Member: UTP--glucose-1-phosphate uridylyltransferase (EC 2.7.7.9). Genes: Ugp2 (G6Z75_0010581, A0A836JHU8)
  alpha-D-glucose 1-phosphate + UTP + H(+) = UDP-alpha-D-glucose + diphosphate [RHEA:19889]

Pathway: glycogen biosynthesis (glycan biosynthesis) in Acromyrmex insinuator.
